pyrimidine deoxyribonucleotides dephosphorylation

Organism: Eutrema salsugineum
Source: EsalsugineumCyc enzyme list, placed on PMN pathways by enzyme name (computationally predicted pathway/genome database)

Identifier: PWY-7206
Pathway class: Metabolic Clusters; Pyrimidine Deoxyribonucleoside Degradation
Evidence in the reference record: experimental

Steps:
1. 5-hydroxy-CTP + H2O => 5-hydroxy-CMP + diphosphate + H+ (EC 3.6.1; RXN-14188)
   no enzyme is linked to this step in the database
2. dUTP + H2O => H+ + dUMP + diphosphate (EC 3.6.1.23, 3.6.1.9; DUTP-PYROP-RXN)
   enzyme: dUTP diphosphatase, encoded by THHALV10011147M.G
3. dCTP + H2O => H+ + dCMP + diphosphate (EC 3.6.1.9, 3.6.1.12, 3.6.1.65; DCTP-PYROPHOSPHATASE-RXN)
   enzyme: dCTP pyrophosphohydrolase, encoded by THHALV10002718M.G

Genes (2): THHALV10011147M.G, THHALV10002718M.G
